AGORA2 Peptoniphilus obesi ph1: Glycerophospholipid metabolism
Organism: Peptoniphilus obesi ph1
152 reactions and 12 genes.
Reactions are grouped by the subsystem they have in other AGORA2 strains.

1. S-adenosylhomocysteine nucleosidase, EC 3.2.2.9
   S-Adenosyl-L-homocysteine + H2O → Adenine + S-Ribosyl-L-homocysteine  (cytoplasm)

2. 14-methyl-hexa-decanoyl-ACP[acyl-carrier-protein] transferase, EC 2.3.1.180
   14-methyl-hexa-decanoyl-ACP + CoA ⇌ acyl carrier protein + fa12coa,Anteiso-C17:0 CoA Anteisoheptadecanoyl-CoA  (cytoplasm)

3. 2-methylbutanoyl-CoA[acyl-carrier-protein] transferase, EC 2.3.1.180
   2-methylbutanoyl-CoA(4-) + acyl carrier protein ⇌ 2-methylbutanoyl-ACP,2-methylbutyryl-ACP + CoA  (cytoplasm)

4. 15-methyl-hexa-decanoyl-ACP[acyl-carrier-protein] transferase, EC 2.3.1.180
   15-methyl-hexa-decanoyl-ACP + CoA ⇌ acyl carrier protein + fa11coa, Iso-C17:0 CoA Isoheptadecanoyl-CoA  (cytoplasm)

5. 3-methylbutanoyl-CoA[acyl-carrier-protein] transferase, EC 2.3.1.180
   acyl carrier protein + Isovaleryl-CoA ⇌ 3-methylbutanoyl-ACP,isovaleryl-ACP + CoA  (cytoplasm)

6. isoheptadecanoyl-1-acylglycerol-3-phosphate O-acyltransferase, EC 2.3.1.51
   1-isoheptadecanoyl-sn-glycerol 3-phosphate (15-methyl-hexadecanoyl, iso-C17) + fa11coa, Iso-C17:0 CoA Isoheptadecanoyl-CoA → CoA + 1,2-diisoheptadecanoyl-sn-glycerol 3-phosphate (15-methyl-hexadecanoyl, iso-C17)  (cytoplasm)
   Genes: HGPB_RS05050

7. isoheptadecanoyl-phosphatidate cytidylyltransferase, EC 2.7.7.41
   CTP + H+ + 1,2-diisoheptadecanoyl-sn-glycerol 3-phosphate (15-methyl-hexadecanoyl, iso-C17) → CDP-1,2-diisoheptadecanoylglycerol (15-methyl-hexadecanoyl, iso-C17) + Diphosphate  (cytoplasm)
   Genes: HGPB_RS04410

8. isoheptadecanoyl-CDPdiacylglycerolsn-glycerol-3-phosphate 3-phosphatidyltransferase, EC 2.7.8.5
   CDP-1,2-diisoheptadecanoylglycerol (15-methyl-hexadecanoyl, iso-C17) + Glycerol 3-phosphate → CMP + H+ + Phosphatidylglycerophosphate (15-methyl-hexadecanoyl, iso-C17)  (cytoplasm)
   Genes: HGPB_RS04095

9. isoheptadecanoyl-Phosphatidylglycerophosphate phosphohydrolase, EC 3.1.3.27
   H2O + Phosphatidylglycerophosphate (15-methyl-hexadecanoyl, iso-C17) → Phosphatidylglycerol (15-methyl-hexadecanoyl, iso-C17) + phosphate  (cytoplasm)
   Genes: HGPB_RS03200

10. isoheptadecanoyl-cardiolipin synthase, EC 2.7.8.-
   2 Phosphatidylglycerol (15-methyl-hexadecanoyl, iso-C17) ⇌ cardiolipin (15-methyl-hexadecanoyl, iso-C17) + Glycerol  (cytoplasm)
   Genes: HGPB_RS07440

11. myristoyl-cardiolipin synthase, EC 2.7.8.-
   2 Phosphatidylglycerol (ditetradecanoyl, n-C14:0) ⇌ cardiolipin (tetratetradecanoyl, n-C14:0) + Glycerol  (cytoplasm)
   Genes: HGPB_RS07440

12. palmitoyl-cardiolipin synthase, EC 2.7.8.-
   2 Phosphatidylglycerol (dihexadecanoyl, n-C16:0) ⇌ cardiolipin (tetrahexadecanoyl, n-C16:0) + Glycerol  (cytoplasm)
   Genes: HGPB_RS07440

13. stearoyl-cardiolipin synthase, EC 2.7.8.-
   2 Phosphatidylglycerol (dioctadecanoyl, n-C18:0) ⇌ cardiolipin (tetraoctadecanoyl, n-C18:0) + Glycerol  (cytoplasm)
   Genes: HGPB_RS07440

14. anteisopentadecanoyl-cardiolipin synthase, EC 2.7.8.-
   2 Phosphatidylglycerol (12-methyl-tetradecanoyl, anteiso-C15) ⇌ cardiolipin (12-methyl-tetradecanoyl, anteiso-C15) + Glycerol  (cytoplasm)
   Genes: HGPB_RS07440

15. anteisoheptadecanoyl-cardiolipin synthase, EC 2.7.8.-
   2 Phosphatidylglycerol (14-methyl-hexadecanoyl, anteiso-C17) ⇌ cardiolipin (14-methyl-hexadecanoyl, anteiso-C17) + Glycerol  (cytoplasm)
   Genes: HGPB_RS07440

16. isotetradecanoyl-cardiolipin synthase, EC 2.7.8.-
   2 Phosphatidylglycerol (12-methyltridecanoyl, iso-C14) ⇌ cardiolipin (12-methyl-tridecanoyl, iso-C14) + Glycerol  (cytoplasm)
   Genes: HGPB_RS07440

17. isopentadecanoyl-cardiolipin synthase, EC 2.7.8.-
   2 Phosphatidylglycerol (13-methyltetradecanoyl, iso-C15) ⇌ cardiolipin (13-methyl-tetradecanoyl, iso-C15) + Glycerol  (cytoplasm)
   Genes: HGPB_RS07440

18. isohexadecanoyl-cardiolipin synthase, EC 2.7.8.-
   2 Phosphatidylglycerol (14-methylpentadecanoyl, iso-C16) ⇌ cardiolipin (14-methyl-pentadecanoyl, iso-C16) + Glycerol  (cytoplasm)
   Genes: HGPB_RS07440

19. Glycerol dehydrogenase, EC 1.1.1.6
   Glycerol + NAD+ → glycerone + H+ + NADH  (cytoplasm)
   Genes: HGPB_RS05535

20. Glycerol Kinase, EC 2.7.1.30
   ATP + Glycerol → ADP + Glycerol 3-phosphate + H+  (cytoplasm)
   Genes: HGPB_RS05765

21. glycerol-3-phosphate acyltransferase (C12:0), EC 2.3.1.15
   Dodecanoyl-ACP (n-C12:0ACP) + Glycerol 3-phosphate → 1-acyl-sn-glycerol 3-phosphate(2-) + acyl carrier protein  (cytoplasm)
   Genes: HGPB_RS04205 and HGPB_RS04645

22. 1-tetradecanoyl-sn-glycerol 3-phosphate O-acyltransferase (n-C12:0), EC 2.3.1.51
   1-acyl-sn-glycerol 3-phosphate(2-) + Dodecanoyl-ACP (n-C12:0ACP) → acyl carrier protein + 1,2-didodecanoyl-sn-glycerol 3-phosphate  (cytoplasm)
   Genes: HGPB_RS05050

23. CDP-diacylglycerol synthetase (n-C12:0), EC 2.7.7.41
   CTP + H+ + 1,2-didodecanoyl-sn-glycerol 3-phosphate → CDP-1,2-didodecanoylglycerol + Diphosphate  (cytoplasm)
   Genes: HGPB_RS04410

24. Phosphatidylglycerol synthase (n-C12:0), EC 2.7.8.5
   CDP-1,2-didodecanoylglycerol + Glycerol 3-phosphate → CMP + H+ + Phosphatidylglycerophosphate (didodecanoyl, n-C12:0)  (cytoplasm)
   Genes: HGPB_RS04095

25. phosphatidylglycerol phosphate phosphatase (n-C14:0), EC 3.1.3.27
   H2O + Phosphatidylglycerophosphate (didodecanoyl, n-C12:0) → Phosphatidylglycerol (didodecanoyl, n-C12:0) + phosphate  (cytoplasm)
   Genes: HGPB_RS03200

26. Lysophospholipase L1 (2-acylglycerophosphotidate, n-C12:0), EC 3.1.1.5
   1-acyl-sn-glycerol 3-phosphate(2-) + H2O → laurate + Glycerol 3-phosphate + H+  (cytoplasm)
   Genes: HGPB_RS03500

27. glycerol-3-phosphate acyltransferase (C14:0), EC 2.3.1.15
   Glycerol 3-phosphate + Myristoyl-ACP (n-C14:0ACP) → 1-tetradecanoyl-sn-glycerol 3-phosphate + acyl carrier protein  (cytoplasm)
   Genes: HGPB_RS04205 and HGPB_RS04645

28. myristoyl-1-acylglycerol-3-phosphate O-acyltransferase, EC 2.3.1.51
   1-tetradecanoyl-sn-glycerol 3-phosphate + Tetradecanoyl-CoA (n-C14:0CoA) → CoA + 1,2-ditetradecanoyl-sn-glycerol 3-phosphate  (cytoplasm)
   Genes: HGPB_RS05050

29. CDP-diacylglycerol synthetase (n-C14:0), EC 2.7.7.41
   CTP + H+ + 1,2-ditetradecanoyl-sn-glycerol 3-phosphate → CDP-1,2-ditetradecanoylglycerol + Diphosphate  (cytoplasm)
   Genes: HGPB_RS04410

30. Phosphatidylglycerol synthase (n-C14:0), EC 2.7.8.5
   CDP-1,2-ditetradecanoylglycerol + Glycerol 3-phosphate → CMP + H+ + Phosphatidylglycerophosphate (ditetradecanoyl, n-C14:0)  (cytoplasm)
   Genes: HGPB_RS04095

31. phosphatidylglycerol phosphate phosphatase (n-C14:0), EC 3.1.3.27
   H2O + Phosphatidylglycerophosphate (ditetradecanoyl, n-C14:0) → Phosphatidylglycerol (ditetradecanoyl, n-C14:0) + phosphate  (cytoplasm)
   Genes: HGPB_RS03200

32. 1-tetradecanoyl-sn-glycerol 3-phosphate O-acyltransferase (n-C14:0), EC 2.3.1.51
   1-tetradecanoyl-sn-glycerol 3-phosphate + Myristoyl-ACP (n-C14:0ACP) → acyl carrier protein + 1,2-ditetradecanoyl-sn-glycerol 3-phosphate  (cytoplasm)
   Genes: HGPB_RS05050

33. Lysophospholipase L1 (2-acylglycerophosphotidate, n-C14:0), EC 3.1.1.5
   1-tetradecanoyl-sn-glycerol 3-phosphate + H2O → Glycerol 3-phosphate + H+ + tetradecanoate (n-C14:0)  (cytoplasm)
   Genes: HGPB_RS03500

34. glycerol-3-phosphate acyltransferase (C14:1), EC 2.3.1.15
   Glycerol 3-phosphate + cis-tetradec-7-enoyl-[acyl-carrier protein] (n-C14:1) → 1-tetradec-7-enoyl-sn-glycerol 3-phosphate + acyl carrier protein  (cytoplasm)
   Genes: HGPB_RS04645 and HGPB_RS04205

35. 1-tetradec-7-enoyl-sn-glycerol 3-phosphate O-acyltransferase (n-C14:1), EC 2.3.1.51
   1-tetradec-7-enoyl-sn-glycerol 3-phosphate + cis-tetradec-7-enoyl-[acyl-carrier protein] (n-C14:1) → acyl carrier protein + 1,2-ditetradec-7-enoyl-sn-glycerol 3-phosphate  (cytoplasm)
   Genes: HGPB_RS05050

36. CDP-diacylglycerol synthetase (n-C14:1), EC 2.7.7.41
   CTP + H+ + 1,2-ditetradec-7-enoyl-sn-glycerol 3-phosphate → CDP-1,2-ditetradec-7-enoylglycerol + Diphosphate  (cytoplasm)
   Genes: HGPB_RS04410

37. Phosphatidylglycerol synthase (n-C14:1), EC 2.7.8.5
   CDP-1,2-ditetradec-7-enoylglycerol + Glycerol 3-phosphate → CMP + H+ + Phosphatidylglycerophosphate (ditetradec-7-enoyl, n-C14:1)  (cytoplasm)
   Genes: HGPB_RS04095

38. phosphatidylglycerol phosphate phosphatase (n-C14:1), EC 3.1.3.27
   H2O + Phosphatidylglycerophosphate (ditetradec-7-enoyl, n-C14:1) → Phosphatidylglycerol (ditetradec-7-enoyl, n-C14:1) + phosphate  (cytoplasm)
   Genes: HGPB_RS03200

39. Lysophospholipase L1 (2-acylglycerophosphotidate, n-C14:1), EC 3.1.1.5
   1-tetradec-7-enoyl-sn-glycerol 3-phosphate + H2O → Glycerol 3-phosphate + H+ + tetradecenoate (n-C14:1)  (cytoplasm)
   Genes: HGPB_RS03500

40. glycerol-3-phosphate acyltransferase (C16:0), EC 2.3.1.15
   Glycerol 3-phosphate + Palmitoyl-ACP (n-C16:0ACP) → 1-hexadecanoyl-sn-glycerol 3-phosphate + acyl carrier protein  (cytoplasm)
   Genes: HGPB_RS04205 and HGPB_RS04645

41. palmitoyl-1-acylglycerol-3-phosphate O-acyltransferase, EC 2.3.1.51
   1-hexadecanoyl-sn-glycerol 3-phosphate + Palmitoyl-CoA (n-C16:0CoA) → CoA + 1,2-dihexadecanoyl-sn-glycerol 3-phosphate  (cytoplasm)
   Genes: HGPB_RS05050

42. CDP-diacylglycerol synthetase (n-C16:0), EC 2.7.7.41
   CTP + H+ + 1,2-dihexadecanoyl-sn-glycerol 3-phosphate → CDP-1,2-dihexadecanoylglycerol + Diphosphate  (cytoplasm)
   Genes: HGPB_RS04410

43. Phosphatidylglycerol synthase (n-C16:0), EC 2.7.8.5
   CDP-1,2-dihexadecanoylglycerol + Glycerol 3-phosphate → CMP + H+ + Phosphatidylglycerophosphate (dihexadecanoyl, n-C16:0)  (cytoplasm)
   Genes: HGPB_RS04095

44. phosphatidylglycerol phosphate phosphatase (n-C16:0), EC 3.1.3.27
   H2O + Phosphatidylglycerophosphate (dihexadecanoyl, n-C16:0) → Phosphatidylglycerol (dihexadecanoyl, n-C16:0) + phosphate  (cytoplasm)
   Genes: HGPB_RS03200

45. 1-hexadecanoyl-sn-glycerol 3-phosphate O-acyltransferase (n-C16:0), EC 2.3.1.51
   1-hexadecanoyl-sn-glycerol 3-phosphate + Palmitoyl-ACP (n-C16:0ACP) → acyl carrier protein + 1,2-dihexadecanoyl-sn-glycerol 3-phosphate  (cytoplasm)
   Genes: HGPB_RS05050

46. Lysophospholipase L1 (2-acylglycerophosphotidate, n-C16:0), EC 3.1.1.5
   1-hexadecanoyl-sn-glycerol 3-phosphate + H2O → Glycerol 3-phosphate + H+ + Hexadecanoate (n-C16:0)  (cytoplasm)
   Genes: HGPB_RS03500

47. glycerol-3-phosphate acyltransferase (C16:1), EC 2.3.1.15
   Glycerol 3-phosphate + cis-hexadec-9-enoyl-[acyl-carrier protein] (n-C16:1) → 1-hexadec-9-enoyl-sn-glycerol 3-phosphate + acyl carrier protein  (cytoplasm)
   Genes: HGPB_RS04645 and HGPB_RS04205

48. 1-hexadec-7-enoyl-sn-glycerol 3-phosphate O-acyltransferase (n-C16:1), EC 2.3.1.51
   1-hexadec-9-enoyl-sn-glycerol 3-phosphate + cis-hexadec-9-enoyl-[acyl-carrier protein] (n-C16:1) → acyl carrier protein + 1,2-dihexadec-9-enoyl-sn-glycerol 3-phosphate  (cytoplasm)
   Genes: HGPB_RS05050

49. CDP-diacylglycerol synthetase (n-C16:1), EC 2.7.7.41
   CTP + H+ + 1,2-dihexadec-9-enoyl-sn-glycerol 3-phosphate → CDP-1,2-dihexadec-9-enoylglycerol + Diphosphate  (cytoplasm)
   Genes: HGPB_RS04410

50. Phosphatidylglycerol synthase (n-C16:1), EC 2.7.8.5
   CDP-1,2-dihexadec-9-enoylglycerol + Glycerol 3-phosphate → CMP + H+ + Phosphatidylglycerophosphate (dihexadec-9-enoyl, n-C16:1)  (cytoplasm)
   Genes: HGPB_RS04095

51. phosphatidylglycerol phosphate phosphatase (n-C16:1), EC 3.1.3.27
   H2O + Phosphatidylglycerophosphate (dihexadec-9-enoyl, n-C16:1) → Phosphatidylglycerol (dihexadec-9-enoyl, n-C16:1) + phosphate  (cytoplasm)
   Genes: HGPB_RS03200

52. Lysophospholipase L1 (2-acylglycerophosphotidate, n-C16:1), EC 3.1.1.5
   1-hexadec-9-enoyl-sn-glycerol 3-phosphate + H2O → Glycerol 3-phosphate + H+ + Hexadecenoate (n-C16:1)  (cytoplasm)
   Genes: HGPB_RS03500

53. glycerol-3-phosphate acyltransferase (C18:0), EC 2.3.1.15
   Glycerol 3-phosphate + Octadecanoyl-ACP (n-C18:0ACP) → 1-octadecanoyl-sn-glycerol 3-phosphate + acyl carrier protein  (cytoplasm)
   Genes: HGPB_RS04645 and HGPB_RS04205

54. stearoyl-1-acylglycerol-3-phosphate O-acyltransferase, EC 2.3.1.51
   1-octadecanoyl-sn-glycerol 3-phosphate + Stearoyl-CoA (n-C18:0CoA) → CoA + 1,2-dioctadecanoyl-sn-glycerol 3-phosphate  (cytoplasm)
   Genes: HGPB_RS05050

55. CDP-diacylglycerol synthetase (n-C18:0), EC 2.7.7.41
   CTP + H+ + 1,2-dioctadecanoyl-sn-glycerol 3-phosphate → CDP-1,2-dioctadecanoylglycerol + Diphosphate  (cytoplasm)
   Genes: HGPB_RS04410

56. Phosphatidylglycerol synthase (n-C18:0), EC 2.7.8.5
   CDP-1,2-dioctadecanoylglycerol + Glycerol 3-phosphate → CMP + H+ + Phosphatidylglycerophosphate (dioctadecanoyl, n-C18:0)  (cytoplasm)
   Genes: HGPB_RS04095

57. phosphatidylglycerol phosphate phosphatase (n-C18:0), EC 3.1.3.27
   H2O + Phosphatidylglycerophosphate (dioctadecanoyl, n-C18:0) → Phosphatidylglycerol (dioctadecanoyl, n-C18:0) + phosphate  (cytoplasm)
   Genes: HGPB_RS03200

58. Phosphatidylserine syntase (n-C18:0), EC 2.7.8.8
   CDP-1,2-dioctadecanoylglycerol + L-serine → CMP + H+ + phosphatidylserine (dioctadecanoyl, n-C18:0)  (cytoplasm)

59. Phosphatidylserine decarboxylase (n-C18:0), EC 4.1.1.65
   H+ + phosphatidylserine (dioctadecanoyl, n-C18:0) → CO2 + phosphatidylethanolamine (dioctadecanoyl, n-C18:0)  (cytoplasm)

60. 1-octadecanoyl-sn-glycerol 3-phosphate O-acyltransferase (n-C18:0), EC 2.3.1.51
   1-octadecanoyl-sn-glycerol 3-phosphate + Octadecanoyl-ACP (n-C18:0ACP) → acyl carrier protein + 1,2-dioctadecanoyl-sn-glycerol 3-phosphate  (cytoplasm)
   Genes: HGPB_RS05050

61. Lysophospholipase L1 (2-acylglycerophosphotidate, n-C18:0), EC 3.1.1.5
   1-octadecanoyl-sn-glycerol 3-phosphate + H2O → Glycerol 3-phosphate + H+ + octadecanoate (n-C18:0)  (cytoplasm)
   Genes: HGPB_RS03500

62. glycerol-3-phosphate acyltransferase (C18:1), EC 2.3.1.15
   Glycerol 3-phosphate + cis-octadec-11-enoyl-[acyl-carrier protein] (n-C18:1) → 1-octadec-11-enoyl-sn-glycerol 3-phosphate + acyl carrier protein  (cytoplasm)
   Genes: HGPB_RS04205 and HGPB_RS04645

63. 1-octadec-7-enoyl-sn-glycerol 3-phosphate O-acyltransferase (n-C18:1), EC 2.3.1.51
   1-octadec-11-enoyl-sn-glycerol 3-phosphate + cis-octadec-11-enoyl-[acyl-carrier protein] (n-C18:1) → acyl carrier protein + 1,2-dioctadec-11-enoyl-sn-glycerol 3-phosphate  (cytoplasm)
   Genes: HGPB_RS05050

64. CDP-diacylglycerol synthetase (n-C18:1), EC 2.7.7.41
   CTP + H+ + 1,2-dioctadec-11-enoyl-sn-glycerol 3-phosphate → CDP-1,2-dioctadec-11-enoylglycerol + Diphosphate  (cytoplasm)
   Genes: HGPB_RS04410

65. Phosphatidylglycerol synthase (n-C18:1), EC 2.7.8.5
   CDP-1,2-dioctadec-11-enoylglycerol + Glycerol 3-phosphate → CMP + H+ + Phosphatidylglycerophosphate (dioctadec-11-enoyl, n-C18:1)  (cytoplasm)
   Genes: HGPB_RS04095

66. phosphatidylglycerol phosphate phosphatase (n-C18:1), EC 3.1.3.27
   H2O + Phosphatidylglycerophosphate (dioctadec-11-enoyl, n-C18:1) → Phosphatidylglycerol (dioctadec-11-enoyl, n-C18:1) + phosphate  (cytoplasm)
   Genes: HGPB_RS03200

67. Lysophospholipase L1 (2-acylglycerophosphotidate, n-C18:1), EC 3.1.1.5
   1-octadec-11-enoyl-sn-glycerol 3-phosphate + H2O → Glycerol 3-phosphate + H+ + octadecenoate (n-C18:1)  (cytoplasm)
   Genes: HGPB_RS03500

68. anteisopentadecanoyl-glycerol-3-phosphate O-acyltransferase, EC 2.3.1.15
   fa4coa,Anteiso-C15:0 CoA Anteisopentadecanoyl-CoA + Glycerol 3-phosphate + H+ → 1-anteisopentadecanoyl-sn-glycerol 3-phosphate (12-methyl-tetradecanoyl, anteiso-C15) + CoA  (cytoplasm)
   Genes: HGPB_RS04205 and HGPB_RS04645

69. anteisopentadecanoyl-1-acylglycerol-3-phosphate O-acyltransferase, EC 2.3.1.51
   1-anteisopentadecanoyl-sn-glycerol 3-phosphate (12-methyl-tetradecanoyl, anteiso-C15) + fa4coa,Anteiso-C15:0 CoA Anteisopentadecanoyl-CoA → CoA + H+ + 1,2-dianteisopentadecanoyl-sn-glycerol 3-phosphate (12-methyl-tetradecanoyl, anteiso-C15)  (cytoplasm)
   Genes: HGPB_RS05050

70. anteisopentadecanoyl-phosphatidate cytidylyltransferase, EC 2.7.7.41
   CTP + H+ + 1,2-dianteisopentadecanoyl-sn-glycerol 3-phosphate (12-methyl-tetradecanoyl, anteiso-C15) → CDP-1,2-dianteisopentadecanoylglycerol (12-methyl-tetradecanoyl, anteiso-C15) + Diphosphate  (cytoplasm)
   Genes: HGPB_RS04410

71. anteisopentadecanoyl-CDPdiacylglycerolsn-glycerol-3-phosphate 3-phosphatidyltransferase, EC 2.7.8.5
   CDP-1,2-dianteisopentadecanoylglycerol (12-methyl-tetradecanoyl, anteiso-C15) + Glycerol 3-phosphate → CMP + H+ + Phosphatidylglycerophosphate (12-methyl-tetradecanoyl, anteiso-C15)  (cytoplasm)
   Genes: HGPB_RS04095

72. anteisopentadecanoyl-Phosphatidylglycerophosphate phosphohydrolase, EC 3.1.3.27
   H2O + Phosphatidylglycerophosphate (12-methyl-tetradecanoyl, anteiso-C15) → Phosphatidylglycerol (12-methyl-tetradecanoyl, anteiso-C15) + phosphate  (cytoplasm)
   Genes: HGPB_RS03200

73. anteisoheptadecanoyl-glycerol-3-phosphate O-acyltransferase, EC 2.3.1.15
   fa12coa,Anteiso-C17:0 CoA Anteisoheptadecanoyl-CoA + Glycerol 3-phosphate → 1-anteisoheptadecanoyl-sn-glycerol 3-phosphate (14-methyl-hexadecanoyl, anteiso-C17) + CoA  (cytoplasm)
   Genes: HGPB_RS04645 and HGPB_RS04205

74. anteisoheptadecanoyl-1-acylglycerol-3-phosphate O-acyltransferase, EC 2.3.1.51
   1-anteisoheptadecanoyl-sn-glycerol 3-phosphate (14-methyl-hexadecanoyl, anteiso-C17) + fa12coa,Anteiso-C17:0 CoA Anteisoheptadecanoyl-CoA → CoA + 1,2-dianteisoheptadecanoyl-sn-glycerol 3-phosphate (14-methyl-hexadecanoyl, anteiso-C17)  (cytoplasm)
   Genes: HGPB_RS05050

75. anteisoheptadecanoyl-phosphatidate cytidylyltransferase, EC 2.7.7.41
   CTP + H+ + 1,2-dianteisoheptadecanoyl-sn-glycerol 3-phosphate (14-methyl-hexadecanoyl, anteiso-C17) → CDP-1,2-dianteisoheptadecanoylglycerol (14-methyl-hexadecanoyl, anteiso-C17) + Diphosphate  (cytoplasm)
   Genes: HGPB_RS04410

76. anteisoheptadecanoyl-CDPdiacylglycerolsn-glycerol-3-phosphate 3-phosphatidyltransferase, EC 2.7.8.5
   CDP-1,2-dianteisoheptadecanoylglycerol (14-methyl-hexadecanoyl, anteiso-C17) + Glycerol 3-phosphate → CMP + H+ + Phosphatidylglycerophosphate (14-methyl-hexadecanoyl, anteiso-C17)  (cytoplasm)
   Genes: HGPB_RS04095

77. anteisoheptadecanoyl-Phosphatidylglycerophosphate phosphohydrolase, EC 3.1.3.27
   H2O + Phosphatidylglycerophosphate (14-methyl-hexadecanoyl, anteiso-C17) → Phosphatidylglycerol (14-methyl-hexadecanoyl, anteiso-C17) + phosphate  (cytoplasm)
   Genes: HGPB_RS03200

78. anteisoheptadecanoyl-CDPdiacylglycerol-serine O-phosphatidyltransferase, EC 2.7.8.8
   CDP-1,2-dianteisoheptadecanoylglycerol (14-methyl-hexadecanoyl, anteiso-C17) + L-serine → CMP + H+ + Phosphatidylserine (14-methyl-hexadecanoyl, anteiso-C17)  (cytoplasm)

79. anteisoheptadecanoyl-phosphatidylserine decarboxylase, EC 4.1.1.65
   H+ + Phosphatidylserine (14-methyl-hexadecanoyl, anteiso-C17) → CO2 + Phosphatidylethanolamine (14-methyl-hexadecanoyl, anteiso-C17)  (cytoplasm)

80. anteisoheptadecanoyl-phosphatidic acid phosphatase, EC 3.1.3.4
   H2O + 1,2-dianteisoheptadecanoyl-sn-glycerol 3-phosphate (14-methyl-hexadecanoyl, anteiso-C17) → 1,2-Dianteisoheptadecanoyl-sn-glycerol + phosphate  (cytoplasm)

81. anteisoheptadecanoyl-UDP-glucosyltransferase (monoglucosyl)
   1,2-Dianteisoheptadecanoyl-sn-glycerol + UDPglucose ⇌ H+ + Monoglucosyl-1,2 dianteisoheptadecanoylglycerol + UDP  (cytoplasm)

82. anteisoheptadecanoyl-UDP-glucosyltransferase (diglucosyl)
   Monoglucosyl-1,2 dianteisoheptadecanoylglycerol + UDPglucose ⇌ Diglucosyl-1,2 dianteisoheptadecanoylglycerol + H+ + UDP  (cytoplasm)

83. anteisoheptadecanoyl-Diacylglycerol kinase, EC 2.7.1.107
   1,2-Dianteisoheptadecanoyl-sn-glycerol + ATP → ADP + H+ + 1,2-dianteisoheptadecanoyl-sn-glycerol 3-phosphate (14-methyl-hexadecanoyl, anteiso-C17)  (cytoplasm)
   Genes: HGPB_RS04775

84. isotetradecanoyl-glycerol-3-phosphate O-acyltransferase, EC 2.3.1.15
   Glycerol 3-phosphate + H+ + fa1coa,Iso-C14:0 CoA Isotetradecanoyl-CoA → 1-isotetradecanoyl-sn-glycerol 3-phosphate (12-methyl-tridecanoyl, iso-C14) + CoA  (cytoplasm)
   Genes: HGPB_RS04205 and HGPB_RS04645

85. isotetradecanoyl-1-acylglycerol-3-phosphate O-acyltransferase, EC 2.3.1.51
   1-isotetradecanoyl-sn-glycerol 3-phosphate (12-methyl-tridecanoyl, iso-C14) + fa1coa,Iso-C14:0 CoA Isotetradecanoyl-CoA → CoA + H+ + 1,2-diisotetradecanoyl-sn-glycerol 3-phosphate (12-methyl-tridecanoyl, iso-C14)  (cytoplasm)
   Genes: HGPB_RS05050

86. isotetradecanoyl-phosphatidate cytidylyltransferase, EC 2.7.7.41
   CTP + H+ + 1,2-diisotetradecanoyl-sn-glycerol 3-phosphate (12-methyl-tridecanoyl, iso-C14) → CDP-1,2-diisotetradecanoylglycerol (12-methyl-tridecanoyl, iso-C14) + Diphosphate  (cytoplasm)
   Genes: HGPB_RS04410

87. isotetradecanoyl-CDPdiacylglycerolsn-glycerol-3-phosphate 3-phosphatidyltransferase, EC 2.7.8.5
   CDP-1,2-diisotetradecanoylglycerol (12-methyl-tridecanoyl, iso-C14) + Glycerol 3-phosphate → CMP + H+ + Phosphatidylglycerophosphate (12-methyltridecanoyl, iso-C14)  (cytoplasm)
   Genes: HGPB_RS04095

88. isotetradecanoyl-Phosphatidylglycerophosphate phosphohydrolase, EC 3.1.3.27
   H2O + Phosphatidylglycerophosphate (12-methyltridecanoyl, iso-C14) → Phosphatidylglycerol (12-methyltridecanoyl, iso-C14) + phosphate  (cytoplasm)
   Genes: HGPB_RS03200

89. isopentadecanoyl-glycerol-3-phosphate O-acyltransferase, EC 2.3.1.15
   Glycerol 3-phosphate + H+ + fa3coa,Iso-C15:0 CoA Isopentadecanoyl-CoA → 1-isopentadecanoyl-sn-glycerol 3-phosphate (13-methyl-tetradecanoyl, iso-C15) + CoA  (cytoplasm)
   Genes: HGPB_RS04205 and HGPB_RS04645

90. isopentadecanoyl-1-acylglycerol-3-phosphate O-acyltransferase, EC 2.3.1.51
   1-isopentadecanoyl-sn-glycerol 3-phosphate (13-methyl-tetradecanoyl, iso-C15) + fa3coa,Iso-C15:0 CoA Isopentadecanoyl-CoA → CoA + H+ + 1,2-diisopentadecanoyl-sn-glycerol 3-phosphate (13-methyl-tetradecanoyl, iso-C15)  (cytoplasm)
   Genes: HGPB_RS05050

91. isopentadecanoyl-phosphatidate cytidylyltransferase, EC 2.7.7.41
   CTP + H+ + 1,2-diisopentadecanoyl-sn-glycerol 3-phosphate (13-methyl-tetradecanoyl, iso-C15) → CDP-1,2-diisopentadecanoylglycerol (13-methyl-tetradecanoyl, iso-C15) + Diphosphate  (cytoplasm)
   Genes: HGPB_RS04410

92. isopentadecanoyl-CDPdiacylglycerolsn-glycerol-3-phosphate 3-phosphatidyltransferase, EC 2.7.8.5
   CDP-1,2-diisopentadecanoylglycerol (13-methyl-tetradecanoyl, iso-C15) + Glycerol 3-phosphate → CMP + H+ + Phosphatidylglycerophosphate (13-methyltetradecanoyl, iso-C15)  (cytoplasm)
   Genes: HGPB_RS04095

93. isopentadecanoyl-Phosphatidylglycerophosphate phosphohydrolase, EC 3.1.3.27
   H2O + Phosphatidylglycerophosphate (13-methyltetradecanoyl, iso-C15) → Phosphatidylglycerol (13-methyltetradecanoyl, iso-C15) + phosphate  (cytoplasm)
   Genes: HGPB_RS03200

94. isohexadecanoyl-glycerol-3-phosphate O-acyltransferase, EC 2.3.1.15
   Glycerol 3-phosphate + H+ + fa6coa,Iso-C16:0 CoA Isohexadecanoyl-CoA → 1-isohexadecanoyl-sn-glycerol 3-phosphate (14-methyl-pentadecanoyl, iso-C16) + CoA  (cytoplasm)
   Genes: HGPB_RS04205 and HGPB_RS04645

95. isohexadecanoyl-1-acylglycerol-3-phosphate O-acyltransferase, EC 2.3.1.51
   1-isohexadecanoyl-sn-glycerol 3-phosphate (14-methyl-pentadecanoyl, iso-C16) + fa6coa,Iso-C16:0 CoA Isohexadecanoyl-CoA → CoA + H+ + 1,2-diisohexadecanoyl-sn-glycerol 3-phosphate (14-methyl-pentadecanoyl, iso-C16)  (cytoplasm)
   Genes: HGPB_RS05050

96. isohexadecanoyl-phosphatidate cytidylyltransferase, EC 2.7.7.41
   CTP + H+ + 1,2-diisohexadecanoyl-sn-glycerol 3-phosphate (14-methyl-pentadecanoyl, iso-C16) → CDP-1,2-diisohexadecanoylglycerol (14-methyl-pentadecanoyl, iso-C16) + Diphosphate  (cytoplasm)
   Genes: HGPB_RS04410

97. isohexadecanoyl-CDPdiacylglycerolsn-glycerol-3-phosphate 3-phosphatidyltransferase, EC 2.7.8.5
   CDP-1,2-diisohexadecanoylglycerol (14-methyl-pentadecanoyl, iso-C16) + Glycerol 3-phosphate → CMP + H+ + Phosphatidylglycerophosphate (14-methylpentadecanoyl, iso-C16)  (cytoplasm)
   Genes: HGPB_RS04095

98. isohexadecanoyl-Phosphatidylglycerophosphate phosphohydrolase, EC 3.1.3.27
   H2O + Phosphatidylglycerophosphate (14-methylpentadecanoyl, iso-C16) → Phosphatidylglycerol (14-methylpentadecanoyl, iso-C16) + phosphate  (cytoplasm)
   Genes: HGPB_RS03200

99. isoheptadecanoyl-glycerol-3-phosphate O-acyltransferase, EC 2.3.1.15
   Glycerol 3-phosphate + fa11coa, Iso-C17:0 CoA Isoheptadecanoyl-CoA → 1-isoheptadecanoyl-sn-glycerol 3-phosphate (15-methyl-hexadecanoyl, iso-C17) + CoA  (cytoplasm)
   Genes: HGPB_RS04645 and HGPB_RS04205

100. glycerol-3-phosphate cytidylyltransferase, EC 2.7.7.39
   CTP + Glycerol 3-phosphate + H+ → CDPglycerol + Diphosphate  (cytoplasm)

101. Glycerol-3-Phosphate Dehydrogenase (NAD), EC 1.1.1.94
   Glycerol 3-phosphate + NAD+ ⇌ Dihydroxyacetone phosphate + H+ + NADH  (cytoplasm)
   Genes: HGPB_RS04200

102. glycerol-3-phosphate dehydrogenase (NADP), EC 1.1.1.94
   Glycerol 3-phosphate + NADP+ → Dihydroxyacetone phosphate + H+ + NADPH  (cytoplasm)
   Genes: HGPB_RS04200

103. isoheptadecanoyl-CDPdiacylglycerol-serine O-phosphatidyltransferase, EC 2.7.8.8
   CDP-1,2-diisoheptadecanoylglycerol (15-methyl-hexadecanoyl, iso-C17) + L-serine → CMP + H+ + Phosphatidylserine (15-methyl-hexadecanoyl, iso-C17)  (cytoplasm)

104. isoheptadecanoyl-phosphatidylserine decarboxylase, EC 4.1.1.65
   H+ + Phosphatidylserine (15-methyl-hexadecanoyl, iso-C17) → CO2 + Phosphatidylethanolamine (15-methyl-hexadecanoyl, iso-C17)  (cytoplasm)

105. isoheptadecanoyl-phosphatidic acid phosphatase, EC 3.1.3.4
   H2O + 1,2-diisoheptadecanoyl-sn-glycerol 3-phosphate (15-methyl-hexadecanoyl, iso-C17) → 1,2-Diisoheptadecanoyl-sn-glycerol + phosphate  (cytoplasm)

106. isoheptadecanoyl-Diacylglycerol kinase, EC 2.7.1.107
   1,2-Diisoheptadecanoyl-sn-glycerol + ATP → ADP + H+ + 1,2-diisoheptadecanoyl-sn-glycerol 3-phosphate (15-methyl-hexadecanoyl, iso-C17)  (cytoplasm)
   Genes: HGPB_RS04775

107. diacylglycerol kinase (n-C12:0), EC 2.7.1.107
   1,2-Diacyl-sn-glycerol (didodecanoyl, n-C12:0) + ATP → ADP + H+ + 1,2-didodecanoyl-sn-glycerol 3-phosphate  (cytoplasm)
   Genes: HGPB_RS04775

108. diacylglycerol kinase (n-C14:0), EC 2.7.1.107
   1,2-Diacyl-sn-glycerol (ditetradecanoyl, n-C14:0) + ATP → ADP + H+ + 1,2-ditetradecanoyl-sn-glycerol 3-phosphate  (cytoplasm)
   Genes: HGPB_RS04775

109. diacylglycerol kinase (n-C14:1), EC 2.7.1.107
   1,2-Diacyl-sn-glycerol (ditetradec-7-enoyl, n-C14:1) + ATP → ADP + H+ + 1,2-ditetradec-7-enoyl-sn-glycerol 3-phosphate  (cytoplasm)
   Genes: HGPB_RS04775

110. diacylglycerol kinase (n-C16:0), EC 2.7.1.107
   1,2-Diacyl-sn-glycerol (dihexadecanoyl, n-C16:0) + ATP → ADP + H+ + 1,2-dihexadecanoyl-sn-glycerol 3-phosphate  (cytoplasm)
   Genes: HGPB_RS04775

111. diacylglycerol kinase (n-C16:1), EC 2.7.1.107
   1,2-Diacyl-sn-glycerol (dihexadec-9-enoyl, n-C16:1) + ATP → ADP + H+ + 1,2-dihexadec-9-enoyl-sn-glycerol 3-phosphate  (cytoplasm)
   Genes: HGPB_RS04775

112. diacylglycerol kinase (n-C18:0), EC 2.7.1.107
   1,2-Diacyl-sn-glycerol (dioctadecanoyl, n-C18:0) + ATP → ADP + H+ + 1,2-dioctadecanoyl-sn-glycerol 3-phosphate  (cytoplasm)
   Genes: HGPB_RS04775

113. diacylglycerol kinase (n-C18:1), EC 2.7.1.107
   1,2-Diacyl-sn-glycerol (dioctadec-11-enoyl, n-C18:1) + ATP → ADP + H+ + 1,2-dioctadec-11-enoyl-sn-glycerol 3-phosphate  (cytoplasm)
   Genes: HGPB_RS04775

114. anteisopentadecanoyl-Diacylglycerol kinase, EC 2.7.1.107
   1,2-Dianteisopentadecanoyl-sn-glycerol + ATP → ADP + H+ + 1,2-dianteisopentadecanoyl-sn-glycerol 3-phosphate (12-methyl-tetradecanoyl, anteiso-C15)  (cytoplasm)
   Genes: HGPB_RS04775

115. isohexadecanoyl-Diacylglycerol kinase, EC 2.7.1.107
   1,2-Diisohexadecanoyl-sn-glycerol + ATP → ADP + H+ + 1,2-diisohexadecanoyl-sn-glycerol 3-phosphate (14-methyl-pentadecanoyl, iso-C16)  (cytoplasm)
   Genes: HGPB_RS04775

116. isopentadecanoyl-Diacylglycerol kinase, EC 2.7.1.107
   1,2-Diisopentadecanoyl-sn-glycerol + ATP → ADP + H+ + 1,2-diisopentadecanoyl-sn-glycerol 3-phosphate (13-methyl-tetradecanoyl, iso-C15)  (cytoplasm)
   Genes: HGPB_RS04775

117. isotetradecanoyl-Diacylglycerol kinase, EC 2.7.1.107
   1,2-Diisotetradecanoyl-sn-glycerol + ATP → ADP + H+ + 1,2-diisotetradecanoyl-sn-glycerol 3-phosphate (12-methyl-tridecanoyl, iso-C14)  (cytoplasm)
   Genes: HGPB_RS04775

118. Lysophospholipase L1 (2-acylglycerophosphoethanolamine, n-C12:0), EC 3.1.1.5
   1-Acyl-sn-glycero-3-phosphoethanolamine (n-C12:0) + H2O → laurate + sn-Glycero-3-phosphoethanolamine + H+  (cytoplasm)
   Genes: HGPB_RS03500

119. Lysophospholipase L1 (2-acylglycerophosphoethanolamine, n-C14:0), EC 3.1.1.5
   1-Acyl-sn-glycero-3-phosphoethanolamine (n-C14:0) + H2O → sn-Glycero-3-phosphoethanolamine + H+ + tetradecanoate (n-C14:0)  (cytoplasm)
   Genes: HGPB_RS03500

120. Lysophospholipase L1 (2-acylglycerophosphoethanolamine, n-C14:1), EC 3.1.1.5
   1-Acyl-sn-glycero-3-phosphoethanolamine (n-C14:1) + H2O → sn-Glycero-3-phosphoethanolamine + H+ + tetradecenoate (n-C14:1)  (cytoplasm)
   Genes: HGPB_RS03500

121. Lysophospholipase L1 (2-acylglycerophosphoethanolamine, n-C16:0), EC 3.1.1.5
   1-Acyl-sn-glycero-3-phosphoethanolamine (n-C16:0) + H2O → sn-Glycero-3-phosphoethanolamine + H+ + Hexadecanoate (n-C16:0)  (cytoplasm)
   Genes: HGPB_RS03500

122. Lysophospholipase L1 (2-acylglycerophosphoethanolamine, n-C16:1), EC 3.1.1.5
   1-Acyl-sn-glycero-3-phosphoethanolamine (n-C16:1) + H2O → sn-Glycero-3-phosphoethanolamine + H+ + Hexadecenoate (n-C16:1)  (cytoplasm)
   Genes: HGPB_RS03500

123. Lysophospholipase L1 (2-acylglycerophosphoethanolamine, n-C18:0), EC 3.1.1.5
   1-Acyl-sn-glycero-3-phosphoethanolamine (n-C18:0) + H2O → sn-Glycero-3-phosphoethanolamine + H+ + octadecanoate (n-C18:0)  (cytoplasm)
   Genes: HGPB_RS03500

124. Lysophospholipase L1 (2-acylglycerophosphoethanolamine, n-C18:1), EC 3.1.1.5
   1-Acyl-sn-glycero-3-phosphoethanolamine (n-C18:1) + H2O → sn-Glycero-3-phosphoethanolamine + H+ + octadecenoate (n-C18:1)  (cytoplasm)
   Genes: HGPB_RS03500

125. Lysophospholipase L1 (2-acylglycerophosphoglycerol, n-C12:0), EC 3.1.1.5
   1-Acyl-sn-glycero-3-phosphoglycerol (n-C12:0) + H2O → laurate + Glycerophosphoglycerol + H+  (cytoplasm)
   Genes: HGPB_RS03500

126. Lysophospholipase L1 (2-acylglycerophosphoglycerol, n-C14:0), EC 3.1.1.5
   1-Acyl-sn-glycero-3-phosphoglycerol (n-C14:0) + H2O → Glycerophosphoglycerol + H+ + tetradecanoate (n-C14:0)  (cytoplasm)
   Genes: HGPB_RS03500

127. Lysophospholipase L1 (2-acylglycerophosphoglycerol, n-C14:1), EC 3.1.1.5
   1-Acyl-sn-glycero-3-phosphoglycerol (n-C14:1) + H2O → Glycerophosphoglycerol + H+ + tetradecenoate (n-C14:1)  (cytoplasm)
   Genes: HGPB_RS03500

128. Lysophospholipase L1 (2-acylglycerophosphoglycerol, n-C16:0), EC 3.1.1.5
   1-Acyl-sn-glycero-3-phosphoglycerol (n-C16:0) + H2O → Glycerophosphoglycerol + H+ + Hexadecanoate (n-C16:0)  (cytoplasm)
   Genes: HGPB_RS03500

129. Lysophospholipase L1 (2-acylglycerophosphoglycerol, n-C16:1), EC 3.1.1.5
   1-Acyl-sn-glycero-3-phosphoglycerol (n-C16:1) + H2O → Glycerophosphoglycerol + H+ + Hexadecenoate (n-C16:1)  (cytoplasm)
   Genes: HGPB_RS03500

130. Lysophospholipase L1 (2-acylglycerophosphoglycerol, n-C18:0), EC 3.1.1.5
   1-Acyl-sn-glycero-3-phosphoglycerol (n-C18:0) + H2O → Glycerophosphoglycerol + H+ + octadecanoate (n-C18:0)  (cytoplasm)
   Genes: HGPB_RS03500

131. Lysophospholipase L1 (2-acylglycerophosphoglycerol, n-C18:1), EC 3.1.1.5
   1-Acyl-sn-glycero-3-phosphoglycerol (n-C18:1) + H2O → Glycerophosphoglycerol + H+ + octadecenoate (n-C18:1)  (cytoplasm)
   Genes: HGPB_RS03500

132. Lysophospholipase L2 (2-acylglycerophosphotidate, n-C12:0), EC 3.1.1.5
   2-dodecanoyl-sn-glycerol 3-phosphate + H2O → laurate + Glycerol 3-phosphate + 2 H+  (cytoplasm)
   Genes: HGPB_RS03500

133. Lysophospholipase L2 (2-acylglycerophosphotidate, n-C14:0), EC 3.1.1.5
   2-tetradecanoyl-sn-glycerol 3-phosphate + H2O → Glycerol 3-phosphate + 2 H+ + tetradecanoate (n-C14:0)  (cytoplasm)
   Genes: HGPB_RS03500

134. Lysophospholipase L2 (2-acylglycerophosphotidate, n-C14:1), EC 3.1.1.5
   2-tetradec-7-enoyl-sn-glycerol 3-phosphate + H2O → Glycerol 3-phosphate + 2 H+ + tetradecenoate (n-C14:1)  (cytoplasm)
   Genes: HGPB_RS03500

135. Lysophospholipase L2 (2-acylglycerophosphotidate, n-C16:0), EC 3.1.1.5
   2-hexadecanoyl-sn-glycerol 3-phosphate + H2O → Glycerol 3-phosphate + 2 H+ + Hexadecanoate (n-C16:0)  (cytoplasm)
   Genes: HGPB_RS03500

136. Lysophospholipase L2 (2-acylglycerophosphotidate, n-C16:1), EC 3.1.1.5
   2-hexadec-9-enoyl-sn-glycerol 3-phosphate + H2O → Glycerol 3-phosphate + 2 H+ + Hexadecenoate (n-C16:1)  (cytoplasm)
   Genes: HGPB_RS03500

137. Lysophospholipase L2 (2-acylglycerophosphotidate, n-C18:0), EC 3.1.1.5
   2-octadecanoyl-sn-glycerol 3-phosphate + H2O → Glycerol 3-phosphate + 2 H+ + octadecanoate (n-C18:0)  (cytoplasm)
   Genes: HGPB_RS03500

138. Lysophospholipase L2 (2-acylglycerophosphotidate, n-C18:1), EC 3.1.1.5
   2-octadec-11-enoyl-sn-glycerol 3-phosphate + H2O → Glycerol 3-phosphate + 2 H+ + octadecenoate (n-C18:1)  (cytoplasm)
   Genes: HGPB_RS03500

139. Lysophospholipase L2 (2-acylglycerophosphoethanolamine, n-C12:0), EC 3.1.1.5
   2-Acyl-sn-glycero-3-phosphoethanolamine (n-C12:0) + H2O → laurate + sn-Glycero-3-phosphoethanolamine + H+  (cytoplasm)
   Genes: HGPB_RS03500

140. Lysophospholipase L2 (2-acylglycerophosphoethanolamine, n-C14:0), EC 3.1.1.5
   2-Acyl-sn-glycero-3-phosphoethanolamine (n-C14:0) + H2O → sn-Glycero-3-phosphoethanolamine + H+ + tetradecanoate (n-C14:0)  (cytoplasm)
   Genes: HGPB_RS03500

141. Lysophospholipase L2 (2-acylglycerophosphoethanolamine, n-C14:1), EC 3.1.1.5
   2-Acyl-sn-glycero-3-phosphoethanolamine (n-C14:1) + H2O → sn-Glycero-3-phosphoethanolamine + H+ + tetradecenoate (n-C14:1)  (cytoplasm)
   Genes: HGPB_RS03500

142. Lysophospholipase L2 (2-acylglycerophosphoethanolamine, n-C16:0), EC 3.1.1.5
   2-Acyl-sn-glycero-3-phosphoethanolamine (n-C16:0) + H2O → sn-Glycero-3-phosphoethanolamine + H+ + Hexadecanoate (n-C16:0)  (cytoplasm)
   Genes: HGPB_RS03500

143. Lysophospholipase L2 (2-acylglycerophosphoethanolamine, n-C16:1), EC 3.1.1.5
   2-Acyl-sn-glycero-3-phosphoethanolamine (n-C16:1) + H2O → sn-Glycero-3-phosphoethanolamine + H+ + Hexadecenoate (n-C16:1)  (cytoplasm)
   Genes: HGPB_RS03500

144. Lysophospholipase L2 (2-acylglycerophosphoethanolamine, n-C18:0), EC 3.1.1.5
   2-Acyl-sn-glycero-3-phosphoethanolamine (n-C18:0) + H2O → sn-Glycero-3-phosphoethanolamine + H+ + octadecanoate (n-C18:0)  (cytoplasm)
   Genes: HGPB_RS03500

145. Lysophospholipase L2 (2-acylglycerophosphoethanolamine, n-C18:1), EC 3.1.1.5
   2-Acyl-sn-glycero-3-phosphoethanolamine (n-C18:1) + H2O → sn-Glycero-3-phosphoethanolamine + H+ + octadecenoate (n-C18:1)  (cytoplasm)
   Genes: HGPB_RS03500

146. Lysophospholipase L2 (2-acylglycerophosphoglycerol, n-C12:0), EC 3.1.1.5
   2-Acyl-sn-glycero-3-phosphoglycerol (n-C12:0) + H2O → laurate + Glycerophosphoglycerol + H+  (cytoplasm)
   Genes: HGPB_RS03500

147. Lysophospholipase L2 (2-acylglycerophosphoglycerol, n-C14:0), EC 3.1.1.5
   2-Acyl-sn-glycero-3-phosphoglycerol (n-C14:0) + H2O → Glycerophosphoglycerol + H+ + tetradecanoate (n-C14:0)  (cytoplasm)
   Genes: HGPB_RS03500

148. Lysophospholipase L2 (2-acylglycerophosphoglycerol, n-C14:1), EC 3.1.1.5
   2-Acyl-sn-glycero-3-phosphoglycerol (n-C14:1) + H2O → Glycerophosphoglycerol + H+ + tetradecenoate (n-C14:1)  (cytoplasm)
   Genes: HGPB_RS03500

149. Lysophospholipase L2 (2-acylglycerophosphoglycerol, n-C16:0), EC 3.1.1.5
   2-Acyl-sn-glycero-3-phosphoglycerol (n-C16:0) + H2O → Glycerophosphoglycerol + H+ + Hexadecanoate (n-C16:0)  (cytoplasm)
   Genes: HGPB_RS03500

150. Lysophospholipase L2 (2-acylglycerophosphoglycerol, n-C16:1), EC 3.1.1.5
   2-Acyl-sn-glycero-3-phosphoglycerol (n-C16:1) + H2O → Glycerophosphoglycerol + H+ + Hexadecenoate (n-C16:1)  (cytoplasm)
   Genes: HGPB_RS03500

151. Lysophospholipase L2 (2-acylglycerophosphoglycerol, n-C18:0), EC 3.1.1.5
   2-Acyl-sn-glycero-3-phosphoglycerol (n-C18:0) + H2O → Glycerophosphoglycerol + H+ + octadecanoate (n-C18:0)  (cytoplasm)
   Genes: HGPB_RS03500

152. Lysophospholipase L2 (2-acylglycerophosphoglycerol, n-C18:1), EC 3.1.1.5
   2-Acyl-sn-glycero-3-phosphoglycerol (n-C18:1) + H2O → Glycerophosphoglycerol + H+ + octadecenoate (n-C18:1)  (cytoplasm)
   Genes: HGPB_RS03500